Organism: Leucobacter triazinivorans. Proteins placed by automatic annotation (unreviewed entries).

Sub-pathway: chorismate from D-erythrose 4-phosphate and phosphoenolpyruvate
Step 1 of 7: 3-deoxy-7-phosphoheptulonate synthase (EC 2.5.1.54). Genes: EVS81_14640 (A0A4P6KHX5)
  D-erythrose 4-phosphate + phosphoenolpyruvate + H2O = 7-phospho-2-dehydro-3-deoxy-D-arabino-heptonate + phosphate [RHEA:14717]
Step 2 of 7: 3-dehydroquinate synthase (EC 4.2.3.4). Genes: aroB (EVS81_00175, A0A4P6KB59)
  7-phospho-2-dehydro-3-deoxy-D-arabino-heptonate = 3-dehydroquinate + phosphate [RHEA:21968]
Step 3 of 7: 3-dehydroquinate dehydratase (EC 4.2.1.10). Genes: aroQ (EVS81_04540, A0A4V0Z1F1)
  3-dehydroquinate = 3-dehydroshikimate + H2O [RHEA:21096]
Step 5 of 7: shikimate kinase (EC 2.7.1.71). Genes: aroK (EVS81_00170, A0A4P6KB04)
  shikimate + ATP = 3-phosphoshikimate + ADP + H(+) [RHEA:13121]
Step 7 of 7: chorismate synthase (EC 4.2.3.5). Genes: aroC (EVS81_00165, A0A4P6KAZ2)
  5-O-(1-carboxyvinyl)-3-phosphoshikimate = chorismate + phosphate [RHEA:21020]

Pathway: chorismate biosynthesis (metabolic intermediate biosynthesis) in Leucobacter triazinivorans.
